MapMan bin: protein > aa activation;DNA > synthesis/chromatin structure
Species: Chlamydomonas reinhardtii
Database: MapMan bin assignment (MapMan 3, JGI v5.5)
Parent bin: protein > aa activation;DNA

Genes assigned to this bin (1):
- CHLRE_02g100000v5 (uncharacterized protein)
